# Virion - Hepatitis viruses - Athene noctua (little owl)
KEGG pathway anoc03272
Organism: Athene noctua (little owl) (Eukaryotes > Animals > Birds > Strigiformes)
The steps and any description are KEGG's general ones. This genome's genes are matched to them by orthology.
Only part of this genome's gene assignments is listed here.
Class: Genetic Information Processing > Information processing in viruses

Genes
  141962310: dipeptidyl-peptidase 4 [K01278; EC 3.4.14.5]
  EGFR (141958179): epidermal growth factor receptor [K04361; EC 2.7.10.1]
  CLDN12 (141957944): claudin [K06087]
  CLDN23 (141959757): claudin [K06087]
  141959805: claudin [K06087]
  CLDN11 (141963111): claudin [K06087]
  CLDN18 (141963233): claudin [K06087]
  141963244: claudin [K06087]
  CLDN16 (141963319): claudin [K06087]
  CLDN1 (141963328): claudin [K06087]
  CLDN2 (141964672): claudin [K06087]
  CLDN5 (141967518): claudin [K06087]
  141968247: claudin [K06087]
  141968252: claudin [K06087]
  141968285: claudin [K06087]
  CLDN20 (141969135): claudin [K06087]
  CLDN19 (141969208): claudin [K06087]
  141969289: claudin [K06087]
  CLDN25 (141970746): claudin [K06087]
  141971486: claudin [K06087]
  141971491: claudin [K06087]
  CLDN14 (141971654): claudin [K06087]
  CLDN34 (141972161): claudin [K06087]
  CLDN10 (141972845): claudin [K06087]
  OCLN (141970969): occludin [K06088]
  HSPG2 (141969405): basement membrane-specific heparan sulfate proteoglycan core protein [K06255]
  CD63 (141972012): CD63 antigen [K06497]
  LAMP1 (141962190): lysosomal-associated membrane protein 1/2 [K06528]
  LAMP2 (141964828): lysosomal-associated membrane protein 1/2 [K06528]
  TSG101 (141966121): ESCRT-I complex subunit TSG101 [K12183]
  CHMP1A (141963666): charged multivesicular body protein 1 [K12197]
  CHMP1B (141964538): charged multivesicular body protein 1 [K12197]
  SCARB1 (141967435): scavenger receptor class B, member 1 [K13885]
  CHMP7 (141971357): charged multivesicular body protein 7 [K15053]
  IST1 (141963774): vacuolar protein sorting-associated protein IST1 [K19476]
